Heme O biosynthesis in Chitinophaga dinghuensis

Class: Porphyrin-containing compound metabolism. Proteins placed by automatic annotation (unreviewed entries).

Sub-pathway: heme O from protoheme
Step 1 of 1: heme o synthase (EC 2.5.1.141). Genes: ctaB (CLV59_10933, A0A327VPQ6)
  heme b + (2E,6E)-farnesyl diphosphate + H2O = Fe(II)-heme o + diphosphate [RHEA:28070]
